Target: Klhl22
Organism: Rattus norvegicus (translated from human by orthology)
Evidence: text mining, prediction, high-throughput screens or automatic expansion of pathway diagrams; not curated as such by hand
Identifier: D3ZZC3
Protein name: Kelch-like protein 22

Text-mined or predicted regulation:
E2f4 regulates transcription of Klhl22 [HTRIdb, PAZAR, DoRothEA confidence D; PMID 17531812]
Transcription factors without a cited paper, each regulates transcription of Klhl22: A0A8I5ZMQ8, Ets1, Spi1 [ENCODE-proximal, PAZAR, DoRothEA confidence D]; A6IBW0, A6KID6, E2f6, Fosl1, Max, Rad21, Setdb1, Sin3a, Smc3, Usf2, Zbtb7a [ENCODE-proximal]; Esr1, Fos, Foxp1, Hnf4a, Mitf, Tfap2c, Zfp263 [PAZAR, DoRothEA confidence D]; Tfdp1 [ReMap, DoRothEA confidence D]